Clusters of the STRING functional association network
Organism: Enterobacter ludwigii

Iron-sulfur cluster assembly complex, and Enzyme activator activity: sufB, sufC, GCA_900068845_04119, GCA_900068845_04120, GCA_900068845_04121
FeS cluster biogenesis, and BolA protein: erpA, GCA_900068845_00717, bolA, grxD, nfuA
Mixed, incl. Transcription regulator Rrf2, and Inositol monophosphatase-like: pepB, iscS, iscR, trmJ, suhB
Mixed, incl. NUDIX domain, and PP-loop family: GCA_900068845_00098, GCA_900068845_00164, GCA_900068845_01484, ttcA, GCA_900068845_01953
Mixed, incl. Metal ion transmembrane transporter activity, and Response to arsenic-containing substance: mtnN, GCA_900068845_00130, yjcE, yjcD, GCA_900068845_00505, GCA_900068845_00549, luxS, GCA_900068845_00592, GCA_900068845_00593, GCA_900068845_00594, purP, GCA_900068845_00959, GCA_900068845_01066, GCA_900068845_01121, GCA_900068845_01139, GCA_900068845_01194, GCA_900068845_01198, GCA_900068845_01481, GCA_900068845_01482, GCA_900068845_01660, znuC, znuB, GCA_900068845_02122, GCA_900068845_02123, GCA_900068845_02124, GCA_900068845_02125, yfbQ, yfbR, mntH, GCA_900068845_02523, GCA_900068845_02737, GCA_900068845_03007, GCA_900068845_03008, GCA_900068845_03009, GCA_900068845_03010, GCA_900068845_03181, GCA_900068845_03184, pma1, yaiI, thiI, GCA_900068845_03405, GCA_900068845_03406, GCA_900068845_03407, GCA_900068845_03433, GCA_900068845_03628, GCA_900068845_03630, GCA_900068845_03631, GCA_900068845_04015, GCA_900068845_04016, arsC, arsB, GCA_900068845_04019, GCA_900068845_04146, trmA
Mixed, incl. ATPase-coupled cation transmembrane transporter activity, and Response to arsenic-containing substance: GCA_900068845_00130, GCA_900068845_00505, GCA_900068845_00549, GCA_900068845_01066, GCA_900068845_01121, GCA_900068845_01139, GCA_900068845_01194, GCA_900068845_01198, GCA_900068845_01481, GCA_900068845_01482, GCA_900068845_01660, znuC, znuB, GCA_900068845_02122, GCA_900068845_02123, GCA_900068845_02124, GCA_900068845_02125, mntH, GCA_900068845_02523, GCA_900068845_02737, GCA_900068845_03007, GCA_900068845_03008, GCA_900068845_03009, GCA_900068845_03010, GCA_900068845_03181, GCA_900068845_03184, pma1, yaiI, GCA_900068845_03405, GCA_900068845_03406, GCA_900068845_03407, GCA_900068845_03433, GCA_900068845_03628, GCA_900068845_03630, GCA_900068845_03631, GCA_900068845_04015, GCA_900068845_04016, arsC, arsB, GCA_900068845_04019, GCA_900068845_04146
Mixed, incl. ATPase-coupled cation transmembrane transporter activity, and Zinc-uptake complex component A periplasmic: GCA_900068845_00130, GCA_900068845_00549, GCA_900068845_01066, GCA_900068845_01121, GCA_900068845_01139, GCA_900068845_01194, GCA_900068845_01198, GCA_900068845_01481, GCA_900068845_01482, GCA_900068845_01660, znuC, znuB, mntH, GCA_900068845_02523, GCA_900068845_03007, GCA_900068845_03008, GCA_900068845_03009, GCA_900068845_03010, GCA_900068845_03181, GCA_900068845_03184, pma1, GCA_900068845_03405, GCA_900068845_03406, GCA_900068845_03407, GCA_900068845_03433, GCA_900068845_03628, GCA_900068845_03630, GCA_900068845_03631, GCA_900068845_04146
Mixed, incl. E1-E2 ATPase, and SNARE associated Golgi protein: GCA_900068845_00130, GCA_900068845_00549, GCA_900068845_01121, GCA_900068845_01139, GCA_900068845_01194, GCA_900068845_01198, GCA_900068845_01481, GCA_900068845_01482, mntH, GCA_900068845_02523, GCA_900068845_03181, GCA_900068845_03184, pma1, GCA_900068845_03433, GCA_900068845_03628, GCA_900068845_03630, GCA_900068845_03631, GCA_900068845_04146
Mixed, incl. E1-E2 ATPase, and MgtC family: GCA_900068845_00549, GCA_900068845_01139, GCA_900068845_01194, GCA_900068845_01481, GCA_900068845_01482, mntH, GCA_900068845_02523, GCA_900068845_03181, GCA_900068845_03184, pma1, GCA_900068845_03433, GCA_900068845_04146
E1-E2 ATPase, and Copper: GCA_900068845_00549, GCA_900068845_01139, mntH, GCA_900068845_02523, GCA_900068845_03181, GCA_900068845_03433, GCA_900068845_04146
SNARE associated Golgi protein, and Anion channel activity: GCA_900068845_00130, GCA_900068845_01121, GCA_900068845_01198, GCA_900068845_03628, GCA_900068845_03630, GCA_900068845_03631
Mixed, incl. Zinc-uptake complex component A periplasmic, and FecCD transport family: GCA_900068845_03007, GCA_900068845_03008, GCA_900068845_03009, GCA_900068845_03010, GCA_900068845_03405, GCA_900068845_03406, GCA_900068845_03407
Mixed, incl. Response to arsenic-containing substance, and Helix_turn_helix, Arsenical Resistance Operon Repressor: GCA_900068845_00505, GCA_900068845_02122, GCA_900068845_02123, GCA_900068845_02124, GCA_900068845_02125, GCA_900068845_02737, yaiI, GCA_900068845_04015, GCA_900068845_04016, arsC, arsB, GCA_900068845_04019
Response to arsenic-containing substance, and Protein tetramerization: GCA_900068845_04015, GCA_900068845_04016, arsC, arsB, GCA_900068845_04019
Mixed, incl. Azaguanine-like transporters, and Haloacid dehalogenase-like hydrolase: mtnN, yjcE, yjcD, luxS, GCA_900068845_00592, GCA_900068845_00593, GCA_900068845_00594, purP, GCA_900068845_00959, yfbQ, yfbR, thiI, trmA
Mixed, incl. THUMP domain, and Quorum sensing: mtnN, luxS, GCA_900068845_00592, GCA_900068845_00593, GCA_900068845_00594, thiI, trmA
Mixed, incl. Phosphate ion transport, and Ppx/GppA phosphatase: phoU, pstB, pstA, pstC, pstS, GCA_900068845_02042, GCA_900068845_02420, GCA_900068845_02421, GCA_900068845_02422, ppk, ppx, GCA_900068845_02425, GCA_900068845_03342, GCA_900068845_03623, GCA_900068845_03624, GCA_900068845_04336, yhiN, pitA
Phosphate ion transport, and Ppx/GppA phosphatase: phoU, pstB, pstA, pstC, pstS, GCA_900068845_02420, GCA_900068845_02421, GCA_900068845_02422, ppk, ppx, GCA_900068845_02425, GCA_900068845_03342
Phosphate transport: phoU, pstB, pstA, pstC, pstS
Mostly uncharacterized, incl. 5-nucleotidase, C-terminal domain, and Multiple antibiotic resistance (MarC)-related: asd, yhgN, yqfA, fis, dusB, GCA_900068845_01003, prmA, GCA_900068845_01005, GCA_900068845_01006, aroQ, yedZ, yedY, mreD, yceF2, rng, GCA_900068845_01018, tldD, cpdB, cysQ, GCA_900068845_01373, GCA_900068845_01374, ychE, GCA_900068845_03428, GCA_900068845_03449, folD, GCA_900068845_03451
Mixed, incl. Protein repair, and Maf-like protein: fis, dusB, GCA_900068845_01003, prmA, GCA_900068845_01005, GCA_900068845_01006, aroQ, yedZ, yedY, mreD, yceF2, rng, GCA_900068845_01018, tldD
Mixed, incl. Dehydroquinase class II, and Histidine biosynthesis protein: fis, dusB, prmA, GCA_900068845_01005, GCA_900068845_01006, aroQ
Mixed, incl. Maf-like protein, and Ribonuclease E/G family: mreD, yceF2, rng, GCA_900068845_01018, tldD
Mixed, incl. 5-nucleotidase, C-terminal domain, and Multiple antibiotic resistance (MarC)-related: asd, yhgN, yqfA, cpdB, cysQ, GCA_900068845_01373, GCA_900068845_01374, ychE, GCA_900068845_03428, GCA_900068845_03449, folD, GCA_900068845_03451
Multiple antibiotic resistance (MarC)-related, and Threonine biosynthesis: asd, yhgN, GCA_900068845_01373, GCA_900068845_01374, ychE
Mostly uncharacterized, incl. Oxidoreductase activity, acting on the CH-NH group of donors, and Serine transport: yaaA, GCA_900068845_00211, GCA_900068845_00646, truC, GCA_900068845_00648, GCA_900068845_00649, GCA_900068845_00651, ygdH, ygdL, GCA_900068845_00661, GCA_900068845_01488, GCA_900068845_01489, GCA_900068845_01490, GCA_900068845_01614, GCA_900068845_01616, sdaA, GCA_900068845_02202, sdaC, ycaO
Mixed, incl. Serine transport, and AMP nucleosidase activity: GCA_900068845_00651, ygdH, GCA_900068845_01614, GCA_900068845_01616, sdaA, sdaC
Mixed, incl. DNA secondary structure binding, and Peptidyl-aspartic acid modification: yaaA, ygdL, GCA_900068845_00661, GCA_900068845_02202, ycaO
Mostly uncharacterized, incl. Tautomerase enzyme, and mRNA 5-UTR binding: radA, serB, GCA_900068845_00190, GCA_900068845_00215, GCA_900068845_00600, GCA_900068845_00602, GCA_900068845_00605, GCA_900068845_00606, GCA_900068845_00979, GCA_900068845_01257, GCA_900068845_01258, GCA_900068845_01259
Mixed, incl. Tautomerase enzyme, and mRNA 5-UTR binding: GCA_900068845_00215, GCA_900068845_00600, GCA_900068845_00602, GCA_900068845_00605, GCA_900068845_00606, GCA_900068845_00979
Mixed, incl. mRNA processing, and UTP metabolic process: rpsO, rpsP, ndk, era, rnc
Mixed, incl. Regulation of nitrogen utilization, and Transglycosylase SLT domain: glnD, sspB, sspA, GCA_900068845_00333, ypjD, yfjD, GCA_900068845_01161, GCA_900068845_01162, GCA_900068845_01163, GCA_900068845_01164, yqiC, GCA_900068845_01310, yggX, mutY, trmB, GCA_900068845_01314, GCA_900068845_01315, glnB, GCA_900068845_02469, rnfH, yfjG, yhfA, GCA_900068845_03149, GCA_900068845_03232, GCA_900068845_03233, GCA_900068845_03234, glnK, amtB, glnL, glnG
Mixed, incl. Transglycosylase SLT domain, and Ubiquinone metabolic process: sspB, sspA, GCA_900068845_00333, ypjD, yfjD, yqiC, GCA_900068845_01310, yggX, mutY, trmB, GCA_900068845_01314, GCA_900068845_01315, GCA_900068845_02469, rnfH, yfjG, GCA_900068845_03149, GCA_900068845_03232, GCA_900068845_03233, GCA_900068845_03234
Mixed, incl. Transglycosylase SLT domain, and Ubiquinone binding: sspB, sspA, GCA_900068845_00333, ypjD, yfjD, yqiC, GCA_900068845_02469, rnfH, yfjG, GCA_900068845_03149, GCA_900068845_03232, GCA_900068845_03233, GCA_900068845_03234
Mixed, incl. Ubiquinone binding, and Glutathione transferase family: sspB, sspA, GCA_900068845_00333, rnfH, yfjG
Mixed, incl. NUDIX domain, and Putative methyltransferase: GCA_900068845_01310, yggX, mutY, trmB, GCA_900068845_01314
Mixed, incl. Regulation of nitrogen utilization, and Nickel: glnD, GCA_900068845_01161, GCA_900068845_01162, GCA_900068845_01163, GCA_900068845_01164, glnB, yhfA, glnK, amtB, glnL, glnG
Regulation of nitrogen utilization, and Nitrogen fixation: glnD, glnB, glnK, amtB, glnL, glnG
Mixed, incl. Exodeoxyribonuclease V complex, and Prokaryotic N-terminal methylation motif: GCA_900068845_00091, GCA_900068845_00092, GCA_900068845_00093, folA, GCA_900068845_00668, GCA_900068845_00669, GCA_900068845_00670, GCA_900068845_00671, GCA_900068845_00672, GCA_900068845_00673, GCA_900068845_00674, GCA_900068845_00675, thyA, lgt, GCA_900068845_01320, GCA_900068845_02601, GCA_900068845_02602, GCA_900068845_02603, GCA_900068845_02604, GCA_900068845_02605, GCA_900068845_02976
Exodeoxyribonuclease V complex, and Prokaryotic N-terminal methylation motif: GCA_900068845_00668, GCA_900068845_00669, GCA_900068845_00670, GCA_900068845_00671, GCA_900068845_00672, GCA_900068845_00673, GCA_900068845_00674, GCA_900068845_00675
